# Chromatin organisation > nucleosome remodeling > INO80 chromatin remodeling complex > component ARP8

Organism: Carpinus fangiana
Source: MapMan bin assignment (PLAZA 5.0)

Genes assigned to this bin (1):
- Cfa016956

Identifier: 12.4.3.3
Parent bin: Chromatin organisation > nucleosome remodeling > INO80 chromatin remodeling complex
